Dimethylallyl diphosphate biosynthesis in Falco tinnunculus

Class: Isoprenoid biosynthesis. Proteins placed by automatic annotation (unreviewed entries).

Sub-pathway: dimethylallyl diphosphate from isopentenyl diphosphate
Step 1 of 1: isopentenyl-diphosphate Delta-isomerase (EC 5.3.3.2). Genes: ENSFTIG00000012296.1 (A0A8C4V3G3)
  isopentenyl diphosphate = dimethylallyl diphosphate [RHEA:23284]
